Organism: Chlamydomonas reinhardtii
Source: MapMan bin assignment (MapMan 3, JGI v5.5)

Subgroup 1 (1):
CHLRE_12g555550v5

MapMan bin: cell > organisation > cytoskeleton > actin > actin binding;cell
Parent bin: cell > organisation > cytoskeleton > actin
Child terms with annotated genes: cell > organisation > cytoskeleton > actin > actin binding;cell > organisation (1)
